# Carotenoid biosynthesis - Aneurinibacillus sp. XH2
KEGG pathway anx00906
Organism: Aneurinibacillus sp. XH2 (Prokaryotes > Bacteria > Bacilli > Aneurinibacillus)
Genes are placed on KEGG's reference pathway by orthology. The organism may not use every step.
Class: Metabolism > Metabolism of terpenoids and polyketides

## Reactions
  15-cis-Phytoene => 15,9'-dicis-Phytofluene. 15-cis-Phytoene + Plastoquinone <=> 15,9'-dicis-Phytofluene + Plastoquinol (R09653, EC 1.3.5.5). Catalysed by 15-cis-phytoene desaturase: ACH33_03330.
  15,9'-dicis-Phytofluene => 9,15,9'-tricis-zeta-Carotene. 15,9'-dicis-Phytofluene + Plastoquinone <=> 9,15,9'-tricis-zeta-Carotene + Plastoquinol (R09654, EC 1.3.5.5). Catalysed by 15-cis-phytoene desaturase: ACH33_03330.
  all-trans-Phytofluene => all-trans-zeta-Carotene. all-trans-Phytofluene + Acceptor <=> all-trans-zeta-Carotene + Reduced acceptor (R04787, EC 1.3.5.5). Catalysed by 15-cis-phytoene desaturase: ACH33_03330.
  15-cis-Phytoene => all-trans-Phytofluene. all-trans-Phytoene + Acceptor <=> all-trans-Phytofluene + Reduced acceptor (R04786, EC 1.3.5.5). Catalysed by 15-cis-phytoene desaturase: ACH33_03330.
